Monoterpenoid biosynthesis - Vigna umbellata (ricebean)
KEGG pathway vum00902
Organism: Vigna umbellata (ricebean) (Eukaryotes > Plants > Eudicots > Pea family)
Derived from the reference map by orthology, which does not show that the pathway is active here.
Class: Metabolism > Metabolism of terpenoids and polyketides

Monoterpenoids (C10 terpenoids) are a group of terpenoids consisting of two isoprene units. They are derived from geranyl diphosphate (GPP). Most monoterpenoids are volatile oils with highly distinctive aromas and flavors, such as essential oils, turpentine, and oleoresins of coniferous plants. This map shows some examples. The monoterpene ketone l-menthone is specifically converted to l-menthol and d-neomenthol in mature peppermint leaves. The iridoids constitute a family of highly oxygenated monoterpenes, mixtures of which are present in many medicinal plants, such as valerian. They are derived from geraniol or nerol via oxidation of a terminal methyl group. The cyclopentane ring of loganin can itself be cleaved in a further P450-dependent step, leading to secologanin, which provides the carbon skeleton for many powerfully bioactive secondary metabolites of indole alkaloids.

## Reactions
  (6E)-8-Hydroxygeraniol => (6E)-8-Oxogeranial. (6E)-8-Hydroxygeraniol + 2 NADP+ <=> (6E)-8-Oxogeranial + 2 NADPH + 2 H+ (R08499, EC 1.1.1.324). Catalysed by 8-hydroxygeraniol dehydrogenase: 124845809, 124845836, 124828766.
  (-)-Menthone => (+)-Neomenthol. (+)-Neomenthol + NADP+ <=> (-)-Menthone + NADPH + H+ (R02548, EC 1.1.1.208). Catalysed by (+)-neomenthol dehydrogenase: 124844449, 124847686, 124847687, 124847688, 124847689, 124824003, 124824004, 124826848, 124828181, 124828183.

## Compounds on the reference map, across all species
Geranyl diphosphate; (-)-Menthol; (S)-Limonene; (+)-Neomenthol; (+)-Camphor; (-)-Menthone; 6-Oxocineole; (-)-trans-Carveol; (-)-trans-Isopiperitenol; Loganin; Geraniol; Loganate; (+)-Borneol; (-)-Carvone; Secologanin; Secologanate; (-)-endo-Fenchol; (-)-Perillyl alcohol; Sabinene hydrate; (-)-Isopiperitenone; 6-endo-Hydroxycineole; (+)-Bornyl diphosphate; (6E)-8-Hydroxylinalool; 1,6,6-Trimethyl-2,7-dioxabicyclo[3.2.2]nonan-3-one; 4,5-Dihydro-5,5-dimethyl-4-(3-oxobutyl)furan-2(3H)-one; Iridotrial; Deoxyloganin; Myrcene; (R)-Limonene; (+)-Camphene; (-)-Camphene; (-)-beta-Pinene; (-)-alpha-Pinene; Asperuloside; Gentiopicrin; cis-trans-Nepetalactol; 1,8-Cineole; Pulegone; (+)-3-Carene; (+)-(S)-Carvone; (-)-Linalool; (+)-Linalool; (-)-alpha-Terpineol; (+)-trans-Carveol; 7-Deoxyloganate; 10-Deoxygeniposidic acid; Geniposidic acid; (+)-cis-Isopulegone; (+)-Isomenthone; (6E)-8-Hydroxygeraniol; (6E)-8-Oxogeranial; (+)-Menthofuran; (4R,7S)-7-Isopropyl-4-methyloxepan-2-one; (6E)-8-Oxolinalool; 7-Deoxyloganetate; 7-Deoxyloganetin; (R)-Ipsdienol; Ipsdienone; Geranyl phosphate; 7-Deoxyloganetic alcohol; (S)-8-Oxocitronellyl enol

## Related pathways
  Terpenoid backbone biosynthesis
